L-homocysteine biosynthesis in Streptomyces benahoarensis

Class: Amino-acid biosynthesis. Proteins placed by automatic annotation (unreviewed entries).

Sub-pathway: L-homocysteine from S-adenosyl-L-homocysteine
Step 1 of 1: adenosylhomocysteinase (EC 3.13.2.1). Genes: ahcY (FNZ23_27325, A0A553Y5N8)
  S-adenosyl-L-homocysteine + H2O = L-homocysteine + adenosine [RHEA:21708]
